Pathway: Riboflavin metabolism - Auritidibacter ignavus
KEGG pathway aig00740
Organism: Auritidibacter ignavus (Prokaryotes > Bacteria > Actinomycetota > Auritidibacter)
Derived from the reference map by orthology, which does not show that the pathway is active here.
Only part of this genome's gene assignments is listed here.
Class: Metabolism > Metabolism of cofactors and vitamins

## Riboflavin biosynthesis, plants and bacteria, GTP => riboflavin/FMN/FAD (module M00125, partly present)
1. GTP => 2,5-Diamino-6-(5-phospho-D-ribosylamino)pyrimidin-4(3H)-one. GTP + 4 H2O <=> Formate + 2,5-Diamino-6-(5-phospho-D-ribosylamino)pyrimidin-4(3H)-one + 2 Orthophosphate (R00425, EC 3.5.4.25). Catalysed by 3,4-dihydroxy 2-butanone 4-phosphate synthase / GTP cyclohydrolase II: ribB (QDX25_07630).
2. 2,5-Diamino-6-(5-phospho-D-ribosylamino)pyrimidin-4(3H)-one => 5-Amino-6-(5'-phosphoribosylamino)uracil. 2,5-Diamino-6-(5-phospho-D-ribosylamino)pyrimidin-4(3H)-one + H2O <=> 5-Amino-6-(5'-phosphoribosylamino)uracil + Ammonia (R03459, EC 3.5.4.26). Catalysed by diaminohydroxyphosphoribosylaminopyrimidine deaminase / 5-amino-6-(5-phosphoribosylamino)uracil reductase: ribD (QDX25_07620).
3. 5-Amino-6-(5'-phosphoribosylamino)uracil => 5-Amino-6-(5'-phospho-D-ribitylamino)uracil. 5-Amino-6-(5'-phospho-D-ribitylamino)uracil + NADP+ <=> 5-Amino-6-(5'-phosphoribosylamino)uracil + NADPH + H+ (R03458, EC 1.1.1.193). Catalysed by diaminohydroxyphosphoribosylaminopyrimidine deaminase / 5-amino-6-(5-phosphoribosylamino)uracil reductase: ribD.
4. 5-Amino-6-(5'-phospho-D-ribitylamino)uracil => 5-Amino-6-(1-D-ribitylamino)uracil. Reaction R07280.
5. New starting compound: D-Ribulose 5-phosphate => L-3,4-Dihydroxybutan-2-one 4-phosphate. D-Ribulose 5-phosphate <=> L-3,4-Dihydroxybutan-2-one 4-phosphate + Formate (R07281, EC 4.1.99.12). Catalysed by 3,4-dihydroxy 2-butanone 4-phosphate synthase / GTP cyclohydrolase II: ribB.
6. 5-Amino-6-(1-D-ribitylamino)uracil + L-3,4-Dihydroxybutan-2-one 4-phosphate => 6,7-Dimethyl-8-(D-ribityl)lumazine. 5-Amino-6-(1-D-ribitylamino)uracil + L-3,4-Dihydroxybutan-2-one 4-phosphate <=> 6,7-Dimethyl-8-(D-ribityl)lumazine + 2 H2O + Orthophosphate (R04457, EC 2.5.1.78). Catalysed by 6,7-dimethyl-8-ribityllumazine synthase: ribH (QDX25_07635).
7. 6,7-Dimethyl-8-(D-ribityl)lumazine => Riboflavin. 2 6,7-Dimethyl-8-(D-ribityl)lumazine <=> Riboflavin + 5-Amino-6-(1-D-ribitylamino)uracil (R00066, EC 2.5.1.9). Catalysed by riboflavin synthase: QDX25_07625.
8. Riboflavin => FMN. ATP + Riboflavin <=> ADP + FMN (R00549, EC 2.7.1.26). Catalysed by riboflavin kinase / FMN adenylyltransferase: QDX25_04780.
9. FMN => FAD. ATP + FMN <=> Diphosphate + FAD (R00161, EC 2.7.7.2). Catalysed by riboflavin kinase / FMN adenylyltransferase: QDX25_04780.

## Further reactions
* Prenol => Dimethylallyl phosphate. Prenol + ATP <=> Dimethylallyl phosphate + ADP (R12897, EC 2.7.1.-). Catalysed by hydroxyethylthiazole kinase: thiM (QDX25_04510).
